Aminoacyl-tRNA biosynthesis - Paraurantiacibacter namhicola
KEGG pathway anh00970
Organism: Paraurantiacibacter namhicola (Prokaryotes > Bacteria > Alphaproteobacteria > Paraurantiacibacter)
Projected from a reference pathway through KEGG orthologs, so not all of it need apply to this organism.
Class: Genetic Information Processing > Translation

Reactions:
* L-Tyrosine => L-Tyrosyl-tRNA(Tyr). ATP + L-Tyrosine + tRNA(Tyr) <=> AMP + Diphosphate + L-Tyrosyl-tRNA(Tyr) (R02918, EC 6.1.1.1). Catalysed by tyrosyl-tRNA synthetase: tyrS (A6F65_01717).
* L-Alanine => L-Alanyl-tRNA. ATP + L-Alanine + tRNA(Ala) <=> AMP + Diphosphate + L-Alanyl-tRNA (R03038, EC 6.1.1.7). Catalysed by alanyl-tRNA synthetase: alaS (A6F65_01394).
* L-Arginine => L-Arginyl-tRNA(Arg). ATP + L-Arginine + tRNA(Arg) <=> AMP + Diphosphate + L-Arginyl-tRNA(Arg) (R03646, EC 6.1.1.19). Catalysed by arginyl-tRNA synthetase: argS (A6F65_02306).
* L-Asparaginyl-tRNA(Asn) => L-Aspartyl-tRNA(Asn). L-Asparaginyl-tRNA(Asn) + L-Glutamate + Orthophosphate + ADP <=> L-Aspartyl-tRNA(Asn) + L-Glutamine + ATP + H2O (R04212, EC 6.3.5.6). Catalysed by aspartyl-tRNA(Asn)/glutamyl-tRNA(Gln) amidotransferase subunit A: gatA_2 (A6F65_02335); aspartyl-tRNA(Asn)/glutamyl-tRNA(Gln) amidotransferase subunit B: gatB (A6F65_02332); aspartyl-tRNA(Asn)/glutamyl-tRNA(Gln) amidotransferase subunit C: gatC (A6F65_02336).
* L-Cysteine => L-Cysteinyl-tRNA(Cys). ATP + L-Cysteine + tRNA(Cys) <=> AMP + Diphosphate + L-Cysteinyl-tRNA(Cys) (R03650, EC 6.1.1.16). Catalysed by cysteinyl-tRNA synthetase: cysS (A6F65_02046).
* Glutaminyl-tRNA => L-Glutamyl-tRNA(Gln). Glutaminyl-tRNA + L-Glutamate + Orthophosphate + ADP <=> L-Glutamyl-tRNA(Gln) + L-Glutamine + ATP + H2O (R03905, EC 6.3.5.7). Catalysed by aspartyl-tRNA(Asn)/glutamyl-tRNA(Gln) amidotransferase subunit A: gatA_2; aspartyl-tRNA(Asn)/glutamyl-tRNA(Gln) amidotransferase subunit B: gatB; aspartyl-tRNA(Asn)/glutamyl-tRNA(Gln) amidotransferase subunit C: gatC.
* Glycine => Glycyl-tRNA(Gly). ATP + Glycine + tRNA(Gly) <=> AMP + Diphosphate + Glycyl-tRNA(Gly) (R03654, EC 6.1.1.14). Catalysed by glycyl-tRNA synthetase alpha chain: glyQ (A6F65_01726); glycyl-tRNA synthetase beta chain: glyS (A6F65_01725).
* L-Histidine => L-Histidyl-tRNA(His). ATP + L-Histidine + tRNA(His) <=> AMP + Diphosphate + L-Histidyl-tRNA(His) (R03655, EC 6.1.1.21). Catalysed by histidyl-tRNA synthetase: hisS (A6F65_00221).
* L-Isoleucine => L-Isoleucyl-tRNA(Ile). ATP + L-Isoleucine + tRNA(Ile) <=> AMP + Diphosphate + L-Isoleucyl-tRNA(Ile) (R03656, EC 6.1.1.5). Catalysed by isoleucyl-tRNA synthetase: ileS (A6F65_00347).
* L-Leucine => L-Leucyl-tRNA. ATP + L-Leucine + tRNA(Leu) <=> AMP + Diphosphate + L-Leucyl-tRNA (R03657, EC 6.1.1.4). Catalysed by leucyl-tRNA synthetase: leuS (A6F65_00555).
* L-Lysine => L-Lysyl-tRNA. ATP + L-Lysine + tRNA(Lys) <=> AMP + Diphosphate + L-Lysyl-tRNA (R03658, EC 6.1.1.6). Catalysed by lysyl-tRNA synthetase, class I: lysS (A6F65_02030).
* L-Methionine => L-Methionyl-tRNA. ATP + L-Methionine + tRNA(Met) <=> AMP + Diphosphate + L-Methionyl-tRNA (R03659, EC 6.1.1.10). Catalysed by methionyl-tRNA synthetase: metG (A6F65_01668).
* L-Methionyl-tRNA + 10-Formyltetrahydrofolate <=> Tetrahydrofolate + N-Formylmethionyl-tRNA (R03940, EC 2.1.2.9). Catalysed by methionyl-tRNA formyltransferase: fmt (A6F65_01160).
* L-Phenylalanine => L-Phenylalanyl-tRNA(Phe). ATP + L-Phenylalanine + tRNA(Phe) <=> AMP + Diphosphate + L-Phenylalanyl-tRNA(Phe) (R03660, EC 6.1.1.20). Catalysed by phenylalanyl-tRNA synthetase alpha chain: pheS (A6F65_00296); phenylalanyl-tRNA synthetase beta chain: pheT (A6F65_00295).
* L-Proline => L-Prolyl-tRNA(Pro). ATP + L-Proline + tRNA(Pro) <=> AMP + Diphosphate + L-Prolyl-tRNA(Pro) (R03661, EC 6.1.1.15). Catalysed by prolyl-tRNA synthetase: proS (A6F65_01683).
* L-Serine => L-Seryl-tRNA(Ser). ATP + L-Serine + tRNA(Ser) <=> AMP + Diphosphate + L-Seryl-tRNA(Ser) (R03662, EC 6.1.1.11). Catalysed by seryl-tRNA synthetase: serS (A6F65_02436).
* L-Threonine => L-Threonyl-tRNA(Thr). ATP + L-Threonine + tRNA(Thr) <=> AMP + Diphosphate + L-Threonyl-tRNA(Thr) (R03663, EC 6.1.1.3). Catalysed by threonyl-tRNA synthetase: thrS (A6F65_00574).
* L-Tryptophan => L-Tryptophanyl-tRNA(Trp). ATP + L-Tryptophan + tRNA(Trp) <=> AMP + Diphosphate + L-Tryptophanyl-tRNA(Trp) (R03664, EC 6.1.1.2). Catalysed by tryptophanyl-tRNA synthetase: trpS (A6F65_02551).
* L-Valine => L-Valyl-tRNA(Val). ATP + L-Valine + tRNA(Val) <=> AMP + Diphosphate + L-Valyl-tRNA(Val) (R03665, EC 6.1.1.9). Catalysed by valyl-tRNA synthetase: valS (A6F65_02350).
* L-Aspartate => L-Aspartyl-tRNA(Asp). tRNA(Asp) + L-Aspartate + ATP <=> L-Aspartyl-tRNA(Asp) + Diphosphate + AMP (R05577, EC 6.1.1.12). Catalysed by aspartyl-tRNA synthetase: aspS (A6F65_01941).
* L-Glutamate => L-Glutamyl-tRNA(Glu). tRNA(Glu) + L-Glutamate + ATP <=> L-Glutamyl-tRNA(Glu) + Diphosphate + AMP (R05578, EC 6.1.1.17). Catalysed by glutamyl-tRNA synthetase: gltX_1 (A6F65_00182), gltX_3 (A6F65_01781).
* L-Serine => L-Seryl-tRNA(Sec). ATP + L-Serine + tRNA(Sec) <=> AMP + Diphosphate + L-Seryl-tRNA(Sec) (R08218, EC 6.1.1.11). Catalysed by seryl-tRNA synthetase: serS.

Other genes on the map:
* trnA (A6F65_00883): tRNA-Ala [K14218]
* trnA (A6F65_01452): tRNA-Ala [K14218]
* trnR (A6F65_00504): tRNA-Arg [K14219]
* trnR (A6F65_01759): tRNA-Arg [K14219]
* trnR (A6F65_01760): tRNA-Arg [K14219]
* trnR (A6F65_01897): tRNA-Arg [K14219]
* trnR (A6F65_02219): tRNA-Arg [K14219]
* trnN (A6F65_01874): tRNA-Asn [K14220]
* trnD (A6F65_01541): tRNA-Asp [K14221]
* trnC (A6F65_02488): tRNA-Cys [K14222]
* trnQ (A6F65_01270): tRNA-Gln [K14223]
* trnQ (A6F65_02510): tRNA-Gln [K14223]
* trnE (A6F65_01585): tRNA-Glu [K14224]
* trnG (A6F65_00324): tRNA-Gly [K14225]
* trnG (A6F65_00704): tRNA-Gly [K14225]
* trnG (A6F65_00906): tRNA-Gly [K14225]
* trnH (A6F65_01958): tRNA-His [K14226]
* trnI (A6F65_00882): tRNA-Ile [K14227]
* trnS (A6F65_00152): tRNA-Ser [K14228]
* trnL (A6F65_00515): tRNA-Leu [K14228]
* trnL (A6F65_00744): tRNA-Leu [K14228]
* trnL (A6F65_01559): tRNA-Leu [K14228]
* trnL (A6F65_02382): tRNA-Leu [K14228]
* trnK (A6F65_00800): tRNA-Lys [K14229]
* trnK (A6F65_01639): tRNA-Lys [K14229]
* trnM (A6F65_00886): tRNA-Met [K14230]
* trnM (A6F65_01491): tRNA-Met [K14230]
* trnM (A6F65_01935): tRNA-Met [K14230]
* trnM (A6F65_02017): tRNA-Met [K14230]
* trnF (A6F65_01127): tRNA-Phe [K14231]
* trnP (A6F65_01536): tRNA-Pro [K14232]
* trnP (A6F65_02007): tRNA-Pro [K14232]
* trnP (A6F65_02018): tRNA-Pro [K14232]
* trnS (A6F65_00843): tRNA-Ser [K14233]
* trnS (A6F65_01017): tRNA-Ser [K14233]
* trnS (A6F65_01674): tRNA-Ser [K14233]
* trnS (A6F65_02172): tRNA-Ser [K14233]
* trnT (A6F65_00339): tRNA-Thr [K14234]
* trnT (A6F65_02234): tRNA-Thr [K14234]
* trnT (A6F65_02487): tRNA-Thr [K14234]
* trnW (A6F65_00775): tRNA-Trp [K14235]
* trnY (A6F65_01977): tRNA-Tyr [K14236]
* trnV (A6F65_01085): tRNA-Val [K14237]
* trnV (A6F65_01409): tRNA-Val [K14237]
* trnV (A6F65_02399): tRNA-Val [K14237]
